Degradation of flavonoids - Actinokineospora sp. UTMC 2448
KEGG pathway actu00946
Organism: Actinokineospora sp. UTMC 2448 (Prokaryotes > Bacteria > Actinomycetota > Actinokineospora)
Genes are placed on KEGG's reference pathway by orthology. The organism may not use every step.
Class: Metabolism > Biosynthesis of other secondary metabolites

Flavonoids are polyphenolic compounds with the C6-C3-C6 skeleton structure. Natural flavonoids, including their O-glycoside and C-glycoside forms, are synthesized as plant secondary metabolites and thus ubiquitously found in foods of plant origin. Because of the potential health benefits of dietary flavonoids, there has been much interest in characterizing the involvement of gut microbiome and identifying key metabolites and their interactions. For example, equol metabolized from soy products is known to have estrogenic activity.

## Reactions
- Daidzin => Daidzein. Daidzin + H2O <=> Daidzein + beta-D-Glucose (R13051, EC 3.2.1.21). Catalysed by beta-glucosidase: Actkin_04276, bglX_2 (Actkin_06271); beta-glucosidase: bglB (Actkin_01849), bglA_1 (Actkin_02595), Actkin_02825, bglA_2 (Actkin_04275), Actkin_05309, bglA_4 (Actkin_06276).
- Genistin => Genistein. Genistin + H2O <=> Genistein + beta-D-Glucose (R13052, EC 3.2.1.21). Catalysed by beta-glucosidase: Actkin_04276, bglX_2; beta-glucosidase: bglB, bglA_1, Actkin_02825, bglA_2, Actkin_05309, bglA_4.
- Isoquercitrin => Quercetin. Isoquercitrin + H2O <=> Quercetin + beta-D-Glucose (R13065, EC 3.2.1.21). Catalysed by beta-glucosidase: Actkin_04276, bglX_2; beta-glucosidase: bglB, bglA_1, Actkin_02825, bglA_2, Actkin_05309, bglA_4.
- Naringenin 7-O-beta-D-glucoside => Naringenin. Naringenin 7-O-beta-D-glucoside + H2O <=> Naringenin + beta-D-Glucose (R13081, EC 3.2.1.21). Catalysed by beta-glucosidase: Actkin_04276, bglX_2; beta-glucosidase: bglB, bglA_1, Actkin_02825, bglA_2, Actkin_05309, bglA_4.
